Enzyme: Mark3
Organism: Rattus norvegicus (translated from human by orthology)
Modification: phosphorylation
Protein name: MAP/microtubule affinity-regulating kinase 3

Substrates and sites (the sources may list a subunit or partner of the modifying enzyme):
- Arhgef2: Ser151 [PhosphoSite, RLIMS-P, SIGNOR, Sparser; PMID 29089450]
- Cdc25b: Ser319 [SIGNOR; PMID 35017636]
- Fez1: Ser58 [PhosphoSite]
- Ksr1: Ser40 [REACH, SIGNOR, Sparser; PMID 11741534, 12932339, 16757328, 19766101, 22206009, 24095280, 24525234, 28333549, 29026529]
- Map4: Ser915 [HPRD, PhosphoSite, phosphoELM]; Ser978 [HPRD, PhosphoSite, phosphoELM]
- NP+001100482: Ser498 [PhosphoSite, SIGNOR; PMID 34504101]